Organism: Coffea canephora

Inferred computationally, by protein orthology, from the curated rice pathway; names of forms and residue numbers follow that pathway's proteins.

Steps, following the curated links (steps without a link are placed after those that make their inputs):

(1) 4-coumaroyl-CoA+shikimate+coumaroyl-CoA->4-coumaroylshikimate+coenzyme A
4-coumaroyl-CoA + SKM + coumaroyl-CoA -> 4-coumaroylshikimate + CoA-SH
Location: cytosol
Catalysed by: GSCOC_T00022270001, acyltransferase activity, transferring groups other than amino-acyl groups (EC 2.3.1)
Where:
  SKM = shikimic acid
  4-coumaroylshikimate = 4-coumaroylshikimic acid
  CoA-SH = coenzyme A(4-)
Followed by: step 2

(2) 4-coumaroylshikimate+NADPH+O2->caffeoylshikimate+NADP++H2O
4-coumaroylshikimate + NADPH + H+ + O2 -> caffeoylshikimate + NADP+ + H2O
Location: cytosol
Catalysed by: Homologues of 5-O-(4-coumaroyl)-D-quinate 3'-monooxygenase (LOC_OS05G41440.1), monooxygenase activity
Where:
  Homologues of 5-O-(4-coumaroyl)-D-quinate 3'-monooxygenase (LOC_OS05G41440.1) = any of GSCOC_T00000289001, GSCOC_T00022969001
Followed by: step 3

(3) caffeoylshikimate+coenzyme A->caffeoyl-CoA+shikimate
caffeoylshikimate + CoA-SH -> caffeoyl-CoA + SKM
Location: cytosol
Catalysed by: GSCOC_T00022270001, acyltransferase activity, transferring groups other than amino-acyl groups (EC 2.3.1)

(4) 4-coumaroyl-CoA+quinate+coumaroyl-CoA->4-coumaroylquinate+coenzyme A
4-coumaroyl-CoA + quinate + coumaroyl-CoA -> 4-coumaroylquinate + CoA-SH
Location: cytosol
Catalysed by: GSCOC_T00022270001, acyltransferase activity, transferring groups other than amino-acyl groups (EC 2.3.1)
Where:
  quinate = (-)-quinic acid
Followed by: step 5

(5) 4-coumaroylquinate+NADPH+O2->caffeoylquinate+NADP++H2O
4-coumaroylquinate + NADPH + H+ + O2 -> caffeoylquinate + NADP+ + H2O
Location: cytosol
Catalysed by: Homologues of 5-O-(4-coumaroyl)-D-quinate 3'-monooxygenase (LOC_OS05G41440.1), monooxygenase activity
Followed by: step 6

(6) caffeoylquinate+coenzyme A->caffeoyl-CoA+quinate
caffeoylquinate + CoA-SH -> caffeoyl-CoA + quinate
Location: cytosol
Catalysed by: GSCOC_T00022270001, acyltransferase activity, transferring groups other than amino-acyl groups (EC 2.3.1)

(7) 4-coumaroyl-CoA+coumaroyl-CoA+NADPH->coumaraldehyde+NADP++coenzyme A
4-coumaroyl-CoA + coumaroyl-CoA + NADPH + H+ -> coumaraldehyde + NADP+ + CoA-SH
Location: cytosol
Catalysed by: GSCOC_T00022245001, cinnamoyl-CoA reductase (NADP+) activity (EC 1.2.1.44)
Followed by: step 8

(8) coumaraldehyde+NADPH->coumaryl-alcohol+NADP+
coumaraldehyde + NADPH + H+ -> coumaryl-alcohol + NADP+
Location: cytosol

(9) feruloyl-CoA+NADPH->coniferyl aldehyde+NADP++coenzyme A
feruloyl-CoA + NADPH -> coniferyl aldehyde + NADP+ + CoA-SH
Location: cytosol
Catalysed by: GSCOC_T00022245001, cinnamoyl-CoA reductase (NADP+) activity (EC 1.2.1.44)
Where:
  feruloyl-CoA = trans-feruloyl-CoA
Followed by: step 10, step 11

(10) coniferyl aldehyde+NADPH+O2->5-hydroxy-coniferaldehyde+NADP++H2O
NADPH + O2 + H+ + coniferyl aldehyde -> 5-hydroxy-coniferaldehyde + NADP+ + H2O
Location: cytosol
Catalysed by: Homologues of cytochrome P450 (LOC_OS10G36848.1), monooxygenase activity
Where:
  Homologues of cytochrome P450 (LOC_OS10G36848.1) = any of GSCOC_T00037124001, GSCOC_T00020621001

(11) coniferyl aldehyde+NADPH->coniferyl alcohol+NADP+
coniferyl aldehyde + NADPH + H+ -> coniferyl alcohol + NADP+
Location: cytosol
Catalysed by: GSCOC_T00014491001, cinnamyl-alcohol dehydrogenase activity (EC 1.1.1.195)
Where:
  coniferyl alcohol = coniferol

(12) sinapaldehyde+NADPH->sinapyl-alcohol+NADP+
sinapaldehyde + NADPH + H+ -> sinapyl-alcohol + NADP+
Location: cytosol
Catalysed by: GSCOC_T00014491001, cinnamyl-alcohol dehydrogenase activity (EC 1.1.1.195)
Where:
  sinapaldehyde = (E)-sinapaldehyde

Members (7): GSCOC_T00000289001, GSCOC_T00014491001, GSCOC_T00020621001, GSCOC_T00022245001, GSCOC_T00022270001, GSCOC_T00022969001, GSCOC_T00037124001

These steps make up the pathway: Phenylpropanoid biosynthesis
Plant Reactome R-CCN-1119316; GO: phenylpropanoid biosynthetic process (GO:0009699)

Part of: Secondary metabolism